Glycogen biosynthesis in Dyadobacter koreensis

Class: Glycan biosynthesis. Proteins placed by automatic annotation (unreviewed entries).

Other members. Genes: glgB (SAMN04487995_1793, A0A1H6T037)
